Organism: Citrus sinensis. PlantSEED functional roles with their genes and reactions; genes were assigned by protein similarity to curated Arabidopsis enzymes.

Histidinol-phosphate aminotransferase (EC 2.6.1.9)
  genes: orange1.1g014492m
  2-Oxoglutarate + L-histidinol-phosphate <=> L-Glutamate + imidazole acetol-phosphate
  2-Oxoglutarate + L-Tyrosine <=> L-Glutamate + p-hydroxyphenylpyruvate
ATP phosphoribosyltransferase (EC 2.4.2.17)
  genes: orange1.1g018854m
  ATP + H+ + PRPP => PPi + Phosphoribosyl-ATP
Phosphoribosyl-ATP pyrophosphatase (EC 3.6.1.31)
  genes: orange1.1g023734m
  H2O + Phosphoribosyl-ATP => PPi + 2 H+ + Phosphoribosyl-AMP
Phosphoribosyl-AMP cyclohydrolase (EC 3.5.4.19)
  genes: orange1.1g023734m
  H2O + Phosphoribosyl-AMP <=> phosphoribosylformiminoaicar-phosphate
Phosphoribosylformimino-5-aminoimidazole carboxamide ribotide isomerase (EC 5.3.1.16)
  genes: orange1.1g021156m
  phosphoribosylformiminoaicar-phosphate <=> phosphoribulosylformimino-AICAR-phosphate
Imidazole glycerol phosphate synthase amidotransferase subunit (EC 2.4.2.-)
  genes: orange1.1g045794m
  L-Glutamine + phosphoribulosylformimino-AICAR-phosphate => L-Glutamate + D-erythro-imidazol-glycerol-phosphate + AICAR
Imidazole glycerol phosphate synthase cyclase subunit (EC 4.1.3.-)
  genes: orange1.1g045794m
  L-Glutamine + phosphoribulosylformimino-AICAR-phosphate => L-Glutamate + D-erythro-imidazol-glycerol-phosphate + AICAR
Imidazoleglycerol-phosphate dehydratase (EC 4.2.1.19)
  genes: orange1.1g023756m
  D-erythro-imidazol-glycerol-phosphate => H2O + imidazole acetol-phosphate
Adenylosuccinate synthetase (EC 6.3.4.4)
  genes: orange1.1g045536m, orange1.1g011288m
  GTP + L-Aspartate + IMP <=> Phosphate + GDP + 2 H+ + Adenylosuccinate
Histidinol-phosphatase [alternative form] (EC 3.1.3.15)
  genes: orange1.1g022121m
  H2O + H+ + L-histidinol-phosphate => Phosphate + L-Histidinol
Histidinol dehydrogenase (EC 1.1.1.23)
  genes: orange1.1g046320m, orange1.1g011411m
  H2O + NAD + L-Histidinal => NADH + 3 H+ + L-Histidine
  NAD + L-Histidinol <=> NADH + 3 H+ + L-Histidinal

PlantSEED subsystem: Histidine Biosynthesis.
Class: Amino acids; Energy
MetaCyc pathways covered: L-histidine biosynthesis